IMP biosynthesis via de novo pathway in Streptococcus minor

Class: Purine metabolism. Proteins placed by automatic annotation (unreviewed entries).

Sub-pathway: IMP from 5-formamido-1-(5-phospho-D-ribosyl)imidazole-4-carboxamide
Step 1 of 1: IMP cyclohydrolase (EC 3.5.4.10); phosphoribosylaminoimidazolecarboxamide formyltransferase (EC 2.1.2.3). Genes: purH (EII38_08670, A0A3P1V764)
  IMP + H2O = 5-formamido-1-(5-phospho-D-ribosyl)imidazole-4-carboxamide [RHEA:18445]
  (6R)-10-formyltetrahydrofolate + 5-amino-1-(5-phospho-beta-D-ribosyl)imidazole-4-carboxamide = 5-formamido-1-(5-phospho-D-ribosyl)imidazole-4-carboxamide + (6S)-5,6,7,8-tetrahydrofolate [RHEA:22192]

Sub-pathway: N(1)-(5-phospho-D-ribosyl)glycinamide from 5-phospho-alpha-D-ribose 1-diphosphate
Step 1 of 2: amidophosphoribosyltransferase (EC 2.4.2.14). Genes: purF (EII38_08650, A0A3P1V958)
  5-phospho-beta-D-ribosylamine + L-glutamate + diphosphate = 5-phospho-alpha-D-ribose 1-diphosphate + L-glutamine + H2O [RHEA:14905]
Step 2 of 2: phosphoribosylamine--glycine ligase (EC 6.3.4.13). Genes: purD (EII38_08685, A0A3P1V8R1)
  5-phospho-beta-D-ribosylamine + glycine + ATP = N(1)-(5-phospho-beta-D-ribosyl)glycinamide + ADP + phosphate + H(+) [RHEA:17453]

Sub-pathway: N(2)-formyl-N(1)-(5-phospho-D-ribosyl)glycinamide from N(1)-(5-phospho-D-ribosyl)glycinamide (10-formyl THF route)
Step 1 of 1: phosphoribosylglycinamide formyltransferase 1 (EC 2.1.2.2). Genes: purN (EII38_08660, A0A3P1V765)
  N(1)-(5-phospho-beta-D-ribosyl)glycinamide + (6R)-10-formyltetrahydrofolate = N(2)-formyl-N(1)-(5-phospho-beta-D-ribosyl)glycinamide + (6S)-5,6,7,8-tetrahydrofolate + H(+) [RHEA:15053]

Sub-pathway: 5-amino-1-(5-phospho-D-ribosyl)imidazole from N(2)-formyl-N(1)-(5-phospho-D-ribosyl)glycinamide
Step 2 of 2: phosphoribosylformylglycinamidine cyclo-ligase (EC 6.3.3.1). Genes: purM (EII38_08655, A0A3P1V7B3)
  2-formamido-N(1)-(5-O-phospho-beta-D-ribosyl)acetamidine + ATP = 5-amino-1-(5-phospho-beta-D-ribosyl)imidazole + ADP + phosphate + H(+) [RHEA:23032]

Sub-pathway: 5-amino-1-(5-phospho-D-ribosyl)imidazole-4-carboxylate from 5-amino-1-(5-phospho-D-ribosyl)imidazole (N5-CAIR route)
Step 1 of 2: 5-(carboxyamino)imidazole ribonucleotide synthase (EC 6.3.4.18). Genes: purK (EII38_08695, A0A3P1V7C2)
  5-amino-1-(5-phospho-beta-D-ribosyl)imidazole + hydrogencarbonate + ATP = 5-carboxyamino-1-(5-phospho-D-ribosyl)imidazole + ADP + phosphate + 2 H(+) [RHEA:19317]
Step 2 of 2: 5-(carboxyamino)imidazole ribonucleotide mutase (EC 5.4.99.18). Genes: purE (EII38_08690, A0A3P1V8B5)
  5-carboxyamino-1-(5-phospho-D-ribosyl)imidazole + H(+) = 5-amino-1-(5-phospho-D-ribosyl)imidazole-4-carboxylate [RHEA:13193]

Sub-pathway: 5-amino-1-(5-phospho-D-ribosyl)imidazole-4-carboxamide from 5-amino-1-(5-phospho-D-ribosyl)imidazole-4-carboxylate
Step 1 of 2: phosphoribosylaminoimidazolesuccinocarboxamide synthase (EC 6.3.2.6). Genes: purC (EII38_08640, A0A3P1V8A5), purC (EII38_06030, A0A3P1VD37)
  5-amino-1-(5-phospho-D-ribosyl)imidazole-4-carboxylate + L-aspartate + ATP = (2S)-2-[5-amino-1-(5-phospho-beta-D-ribosyl)imidazole-4-carboxamido]succinate + ADP + phosphate + 2 H(+) [RHEA:22628]
Step 2 of 2: adenylosuccinate lyase (EC 4.3.2.2). Genes: purB (EII38_08705, A0A3P1V7C7)
  (2S)-2-[5-amino-1-(5-phospho-beta-D-ribosyl)imidazole-4-carboxamido]succinate = 5-amino-1-(5-phospho-beta-D-ribosyl)imidazole-4-carboxamide + fumarate [RHEA:23920]
  N(6)-(1,2-dicarboxyethyl)-AMP = fumarate + AMP [RHEA:16853]
